Pathway: Mismatch repair - Bordetella holmesii ATCC 51541
KEGG pathway bho03430
Organism: Bordetella holmesii ATCC 51541 (Prokaryotes > Bacteria > Betaproteobacteria > Bordetella)
Projected from a reference pathway through KEGG orthologs, so not all of it need apply to this organism.
Class: Genetic Information Processing > Replication and repair

DNA mismatch repair (MMR) is a highly conserved biological pathway that plays a key role in maintaining genomic stability. MMR corrects DNA mismatches generated during DNA replication, thereby preventing mutations from becoming permanent in dividing cells. MMR also suppresses homologous recombination and was recently shown to play a role in DNA damage signaling. Defects in MMR are associated with genome-wide instability, predisposition to certain types of cancer including HNPCC, resistance to certain chemotherapeutic agents, and abnormalities in meiosis and sterility in mammalian systems. The Escherichia coli MMR pathway has been extensively studied and is well characterized. In E. coli, the mismatch-activated MutS-MutL-ATP complex licenses MutH to incise the nearest unmethylated GATC sequence. UvrD and an exonuclease generate a gap. This gap is filled by pol III and DNA ligase. The GATC sites are then methylated by Dam. Several human MMR proteins have been identified based on their homology to E. coli MMR proteins. These include human homologs of MutS and MutL. Although E. coli MutS and MutL proteins are homodimers, human MutS and MutL homologs are heterodimers. The role of hemimethylated dGATC sites as a signal for strand discrimination is not conserved from E. coli to human. Human MMR is presumed to be nick-directed in vivo, and is thought to discriminate daughter and template strands using a strand-specific nick.

Genes:
mutS (D560_0098): DNA mismatch repair protein MutS [K03555]
mutL (D560_1008): DNA mismatch repair MutL family protein [K03572]
D560_2825: uvrD/REP helicase N-terminal domain protein [K03657; EC 5.6.2.4]
D560_3282: uvrD/REP helicase N-terminal domain protein [K03657; EC 5.6.2.4]
xseA (D560_2718): exodeoxyribonuclease VII, large subunit [K03601; EC 3.1.11.6]
xseB (D560_2590): exodeoxyribonuclease VII, small subunit [K03602; EC 3.1.11.6]
D560_3920: DHH family protein [K07462; EC 3.1.-.-]
ssb (D560_1477): single-stranded DNA-binding family protein [K03111]
D560_2566: DNA polymerase III, alpha subunit [K02337; EC 2.7.7.7]
dnaN (D560_1361): DNA polymerase III, beta subunit [K02338; EC 2.7.7.7]
dnaX (D560_3102): DNA polymerase III, subunit gamma and tau [K02343; EC 2.7.7.7]
holA (D560_0779): DNA polymerase III, delta subunit [K02340; EC 2.7.7.7]
holB (D560_3458): DNA polymerase III, delta' subunit [K02341; EC 2.7.7.7]
dnaQ (D560_2095): DNA polymerase III, epsilon subunit [K02342; EC 2.7.7.7]
D560_0805: exonuclease family protein [K02342; EC 2.7.7.7]
D560_2331: DNA polymerase III chi subunit, HolC family protein [K02339; EC 2.7.7.7]
ligA (D560_2252): DNA ligase, NAD-dependent [K01972; EC 6.5.1.2]
